# Insect hormone biosynthesis - Drosophila simulans
KEGG pathway dsi00981
Organism: Drosophila simulans (Eukaryotes > Animals > Insects > Diptera)
Derived from the reference map by orthology, which does not show that the pathway is active here.
Class: Metabolism > Metabolism of terpenoids and polyketides

Molting hormone biosynthesis, insects, 2,22,25-trideoxyecdysone => ecdysone => 20-hydroxyecdysone (module M01013, complete in this genome):
1) 2,22,25-Trideoxyecdysone <=> 2,22-Dideoxyecdysone (R08133, EC 1.14.-.-). Catalysed by ecdysteroid 25-hydroxylase: Dsim_GD24857 (Dsimw501_GD24857).
2) 2,22-Dideoxyecdysone => 2-Deoxyecdysone. 2,22-Dideoxyecdysone + Oxygen + 2 Reduced adrenal ferredoxin + 2 H+ <=> 2-Deoxyecdysone + 2 Oxidized adrenal ferredoxin + H2O (R08134, EC 1.14.15.44). Catalysed by 3-dehydro-2,22-dideoxyecdysone 22-hydroxylase: Dsim_GD13808 (Dsimw501_GD13808).
3) 2-Deoxyecdysone <=> Ecdysone (R08135, EC 1.14.-.-). Catalysed by ecdysteroid 2-hydroxylase: Dsim_GD18786 (Dsimw501_GD18786).
4) Ecdysone => 20-Hydroxyecdysone. Ecdysone + Reduced acceptor + Oxygen <=> 20-Hydroxyecdysone + Acceptor + H2O (R02374, EC 1.14.99.22). Catalysed by ecdysone 20-monooxygenase: Dsim_GD14493 (Dsimw501_GD14493).

Juvenile hormone biosynthesis, insects, farnesyl-PP => juvenile hormone III (module M01047, partly present):
1) trans,trans-Farnesyl diphosphate => (2E,6E)-Farnesol. trans,trans-Farnesyl diphosphate + 2 H2O <=> (2E,6E)-Farnesol + 2 Orthophosphate (R08144, EC 3.1.3.-). Catalysed by farnesyl diphosphate phosphatase: Dsim_GD17054 (Dsimw501_GD17054), Dsim_GD15960 (Dsimw501_GD15960), Dsim_GD16358 (Dsimw501_GD16358).
2) (2E,6E)-Farnesol => 2-trans,6-trans-Farnesal. (2E,6E)-Farnesol + NADP+ <=> 2-trans,6-trans-Farnesal + NADPH + H+ (R03264, EC 1.1.1.216). Catalysed by NADP+-dependent farnesol dehydrogenase: Dsim_GD26908 (Dsimw501_GD26908), Dsim_GD16091 (Dsimw501_GD16091), Dsim_GD23342 (Dsimw501_GD23342), Dsim_GD17575 (Dsimw501_GD17575), Dsim_GD15999 (Dsimw501_GD15999), Dsim_GD19991 (Dsimw501_GD19991), Dsim_GD22600 (Dsimw501_GD22600), Dsim_GD15972 (Dsimw501_GD15972), Dsim_GD19832 (Dsimw501_GD19832).
3) 2-trans,6-trans-Farnesal => Farnesoic acid. 2-trans,6-trans-Farnesal + NAD+ + H2O <=> Farnesoic acid + NADH + H+ (R08146, EC 1.2.1.3). Catalysed by aldehyde dehydrogenase (NAD+): Dsim_GD23600 (Dsimw501_GD23600), Dsim_GD18107 (Dsimw501_GD18107).
4) Farnesoic acid => Methyl farnesoate. Farnesoic acid + S-Adenosyl-L-methionine <=> Methyl farnesoate + S-Adenosyl-L-homocysteine (R08147, EC 2.1.1.325). Catalysed by juvenile hormone-III synthase: Dsim_GD29004 (Dsimw501_GD29004).
5) Methyl farnesoate => Juvenile hormone III. Reaction R08148. No gene is listed for this step.
6) From the product of step 3: Farnesoic acid => Juvenile hormone III acid. Reaction R10925. No gene is listed for this step.
7) Juvenile hormone III acid => Juvenile hormone III. Juvenile hormone III acid + S-Adenosyl-L-methionine <=> Juvenile hormone III + S-Adenosyl-L-homocysteine (R08151, EC 2.1.1.325). Catalysed by juvenile hormone-III synthase: Dsim_GD29004.

Further reactions:
- Juvenile hormone III => Juvenile hormone III acid. Juvenile hormone III + H2O <=> Juvenile hormone III acid + Methanol (R08149, EC 3.1.1.59). Catalysed by juvenile-hormone esterase: Dsim_GD11161 (Dsimw501_GD11161), Dsim_GD11160 (Dsimw501_GD11160).
- Juvenile hormone III acid => (10S)-Juvenile hormone III acid diol. Juvenile hormone III acid + H2O <=> (10S)-Juvenile hormone III acid diol (R08152). Catalysed by juvenile hormone epoxide hydrolase: Dsim_Jheh1 (Dsimw501_GD25350), Dsim_GD25349 (Dsimw501_GD25349), Dsim_Jheh3 (Dsimw501_GD25348).
- Juvenile hormone III => (10S)-Juvenile hormone III diol. Juvenile hormone III + H2O <=> (10S)-Juvenile hormone III diol (R08153). Catalysed by juvenile hormone epoxide hydrolase: Dsim_Jheh1, Dsim_GD25349, Dsim_Jheh3.
- (10S)-Juvenile hormone III diol => (10S)-Juvenile hormone III acid diol. (10S)-Juvenile hormone III diol + H2O <=> (10S)-Juvenile hormone III acid diol + Methanol (R08150, EC 3.1.1.59). Catalysed by juvenile-hormone esterase: Dsim_GD11161, Dsim_GD11160.
- Ecdysone => 3-Dehydroecdysone. Ecdysone + Oxygen <=> 3-Dehydroecdysone + Hydrogen peroxide (R02373, EC 1.1.3.16). Catalysed by ecdysone oxidase: Dsim_GD29422 (Dsimw501_GD29422).
- 20-Hydroxyecdysone <=> 20,26-Dihydroxyecdysone (R08143, EC 1.14.-.-). Catalysed by 26-hydroxylase: Dsim_GD24470 (Dsimw501_GD24470).
- 7-Dehydrocholesterol <=> 14alpha-Hydroxy-5beta-cholest-7-ene-3,6-dione (R08132). Catalysed by cytochrome P450 family 307 subfamily A: Dsim_GD13187 (Dsimw501_GD13187), Dsim_GD28921 (Dsimw501_GD28921), Dsim_GD27133 (Dsimw501_GD27133), Dsim_GD27210 (Dsimw501_GD27210).
- 14alpha-Hydroxy-5beta-cholest-7-ene-3,6-dione <=> 2,22-Dideoxy-3-dehydroecdysone (R08136, EC 1.14.-.-). Catalysed by ecdysteroid 25-hydroxylase: Dsim_GD24857.
- 2,22-Dideoxy-3-dehydroecdysone => 3-Dehydro-2-deoxyecdysone. 2,22-Dideoxy-3-dehydroecdysone + Oxygen + 2 Reduced adrenal ferredoxin + 2 H+ <=> 3-Dehydro-2-deoxyecdysone + 2 Oxidized adrenal ferredoxin + H2O (R08138, EC 1.14.15.44). Catalysed by 3-dehydro-2,22-dideoxyecdysone 22-hydroxylase: Dsim_GD13808.
- 3-Dehydro-2-deoxyecdysone <=> 3-Dehydroecdysone (R08139, EC 1.14.-.-). Catalysed by ecdysteroid 2-hydroxylase: Dsim_GD18786.

Modules complete in this genome:
- Molting hormone biosynthesis, insects, 2,22,25-trideoxyecdysone => ecdysone => 20-hydroxyecdysone (M01013)
